A KEGG organism pathway
Organism: Spiractinospora alimapuensis (Prokaryotes > Bacteria > Actinomycetota > Spiractinospora)
Derived from the reference map by orthology, which does not show that the pathway is active here.

Genes
* J4H86_11435: undecaprenyl/decaprenyl-phosphate alpha-N-acetylglucosaminyl 1-phosphate transferase [K02851; EC 2.7.8.33, 2.7.8.35]

Name of this pathway: Exopolysaccharide biosynthesis - Spiractinospora alimapuensis
KEGG pathway saiu00543
Class: Metabolism > Glycan biosynthesis and metabolism

Extracellular polysaccharides or exopolysaccharides (EPS) are diverse macromolecules synthesized by microorganisms and secreted into the surrounding environment. Major parts of biofilms for bacterial communities are formed by exopolysaccharides, such as colonic acid, alginate, Psl polysaccharide, poly-N-acetyl-glucosamine and vibrio polysaccharide. Other examples of EPSs include amylovoran and stewartan in plant-pathogenic bacteria, as well as industrially used xanthan.
